Limonene and pinene degradation in Oscillibacter sp. CAG:241 & CIM:MAG 164 1 (metagenomic species pangenome msp_0352)
Subsystem of Gut microbiome atlas model msp_0352, a genome-scale metabolic model of Oscillibacter sp. CAG:241 & CIM:MAG 164 1 (metagenomic species pangenome msp_0352). It holds 4 reactions.
The model file names no subsystems; reactions are grouped by the subsystem or pathway that their identifiers have in BiGG, VMH, KEGG or MetaCyc, so a group may be only a fragment of its pathway.

- H2O + NAD + Perillaldehyde -> NADH + 2 H+ + Perillic acid in the cytosol. Aldehyde:NAD+ oxidoreductase (EC 1.2.1.3), no gene assigned.
- H2O + cis-2-Methyl-5-isopropylhexa-2,5-dienoyl-CoA <-> 3-Hydroxy-2,6-dimethyl-5-methylene-heptanoyl-CoA in the cytosol. cis-2-Methyl-5-isopropylhexa-2,5-dienoyl-CoA hydro-lyase (EC 4.2.1.17), no gene assigned.
- H2O + trans-2-Methyl-5-isopropylhexa-2,5-dienoyl-CoA <-> 3-Hydroxy-2,6-dimethyl-5-methylene-heptanoyl-CoA in the cytosol. trans-2-Methyl-5-isopropylhexa-2,5-dienoyl-CoA hydro-lyase (EC 4.2.1.17), no gene assigned.
- H2O + (4S,7R)-4-Isopropenyl-7-methyl-2-oxo-oxepanone -> (3S)-6-Hydroxy-3-isopropenyl-heptanoate in the cytosol. 4-isopropenyl-7-methyloxepan-2-one lactonohydrolase (EC 3.1.1.83), no gene assigned.